Fatty Acid Metabolism in Amycolatopsis jejuensis NRRL B 24427
Subsystem of EMBL GEMs Amycolatopsis jejuensis NRRL B 24427, a genome-scale metabolic model of Amycolatopsis jejuensis NRRL B 24427. It holds 10 reactions and 7 genes.
The model file names no subsystems; reactions are grouped by the subsystem or pathway that their identifiers have in BiGG, VMH, KEGG or MetaCyc, so a group may be only a fragment of its pathway.

1. Palmitoyl CoA desaturase  n C160CoA   n C161CoA (DESAT16), EC 1.14.19.1
   H+ + NADPH + O2 + Palmitoyl-CoA (n-C16:0CoA) → 2 H2O + Hexadecenoyl-CoA (n-C16:1CoA) + NADP+  (cytosol)
   Genes: WP_033294890.1

2. FAO10
   ATP + 9 CoA + 7 FAD + 8 H2O + 8 NAD+ + Octadecenoate (n-C18:1) → 9 Acetyl-CoA + AMP + 7 FADH2 + 8 H+ + 8 NADH + Diphosphate  (cytosol)
   Genes: WP_033292013.1 and WP_033293879.1 and WP_033293880.1 and WP_084144919.1

3. FAO11
   ATP + 8 CoA + 6 FAD + 7 H2O + Hexadecenoate (n-C16:1) + 7 NAD+ → 8 Acetyl-CoA + AMP + 6 FADH2 + 7 H+ + 7 NADH + Diphosphate  (cytosol)
   Genes: WP_033292013.1 and WP_033293879.1 and WP_033293880.1 and WP_084144919.1

4. Fatty acid oxidation (n-C16:0) (FAO2)
   ATP + 8 CoA + 7 FAD + 7 H2O + Hexadecanoate (n-C16:0) + 7 NAD+ → 8 Acetyl-CoA + AMP + 7 FADH2 + 7 H+ + 7 NADH + Diphosphate  (cytosol)
   Genes: WP_033292013.1 and WP_033293879.1 and WP_033293880.1 and WP_084144919.1

5. Fatty acid synthase  n C140 (FAS140), EC 2.3.1.85
   Dodecanoate (n-C12:0) + 3 H+ + Malonyl-CoA + 2 NADPH → CO2 + CoA + H2O + 2 NADP+ + Tetradecanoate (n-C14:0)  (cytosol)
   Genes: WP_033294899.1

6. Fatty acid oxidation (tetradecanoate) (FAO1)
   ATP + 7 CoA + 6 FAD + 6 H2O + 6 NAD+ + Tetradecanoate (n-C14:0) → 7 Acetyl-CoA + AMP + 6 FADH2 + 6 H+ + 6 NADH + Diphosphate  (cytosol)
   Genes: WP_033292013.1 and WP_033293879.1 and WP_033293880.1 and WP_084144919.1

7. PLCD
   H2O + Phosphatidyl 1D myo inositol → 1,2-Diacyl-sn-glycerol (dihexadecanoyl, n-C16:0) + H+ + 1D-myo-Inositol 1-phosphate  (cytosol)
   Genes: WP_033292054.1

8. PLIPA1E180, EC 3.1.1.32
   H2O + Phosphatidylethanolamine (dioctadecanoyl, n-C18:0) → 2-Acyl-sn-glycero-3-phosphoethanolamine (n-C18:0) + H+ + Octadecanoate (n-C18:0)  (cytosol)

9. Fatty acid oxidation (octadecanoate) (FAO3)
   ATP + 9 CoA + 8 FAD + 8 H2O + 8 NAD+ + Octadecanoate (n-C18:0) → 9 Acetyl-CoA + AMP + 8 FADH2 + 8 H+ + 8 NADH + Diphosphate  (cytosol)
   Genes: WP_033292013.1 and WP_033293879.1 and WP_033293880.1 and WP_084144919.1

10. FAS200
   3 H+ + Malonyl-CoA + 2 NADPH + Octadecanoate (n-C18:0) → CO2 + CoA + H2O + 2 NADP+ + Arachidic acid  (cytosol)